Aeromonas_bestiarum_S25_bc25_testmultiplegenomes (TheMEMOLab/SalmonMicrobialGenomeAtlas_SMGA): Ubiquinone and other terpenoid-quinone biosynthesis
Organism: Aeromonas bestiarum
18 reactions and 23 genes.
The model file names no subsystems; reactions are grouped by the subsystem or pathway that their identifiers have in BiGG, VMH, KEGG or MetaCyc, so a group may be only a fragment of its pathway.

- 2-Oxoglutarate + L-Tyrosine ⇌ L-Glutamate + 3-(4-Hydroxyphenyl)pyruvate in the cytosol. L tyrosine 2 oxoglutarate aminotransferase (EC 2.6.1.1, 2.6.1.5, 2.6.1.57), encoded by (Aeromonas_bestiarum_S25_bc25__testmultiplegenomes.RAST.CDS.767 or Aeromonas_bestiarum_S25_bc25__testmultiplegenomes.RAST.CDS.766) or (Aeromonas_bestiarum_S25_bc25__testmultiplegenomes.RAST.CDS.766 or Aeromonas_bestiarum_S25_bc25__testmultiplegenomes.RAST.CDS.767) or (Aeromonas_bestiarum_S25_bc25__testmultiplegenomes.RAST.CDS.3147 or Aeromonas_bestiarum_S25_bc25__testmultiplegenomes.RAST.CDS.4306 or Aeromonas_bestiarum_S25_bc25__testmultiplegenomes.RAST.CDS.4125) or Aeromonas_bestiarum_S25_bc25__testmultiplegenomes.RAST.CDS.2374.
- O2 + 3-(4-Hydroxyphenyl)pyruvate → CO2 + Homogentisate in the cytosol. 4 Hydroxyphenylpyruvate oxygen oxidoreductase hydroxylating decarboxylating (EC 1.13.11.27), encoded by Aeromonas_bestiarum_S25_bc25__testmultiplegenomes.RAST.CDS.2954.
- Chorismate → Pyruvate + 4-Hydroxybenzoate in the cytosol. chorismate pyruvate lyase 4 hydroxybenzoate forming (EC 4.1.3.40), encoded by Aeromonas_bestiarum_S25_bc25__testmultiplegenomes.RAST.CDS.24.
- 4-Hydroxybenzoate + All-trans-Octaprenyl diphosphate → H+ + Diphosphate + 3-Octaprenyl-4-hydroxybenzoate in the cytosol. all trans octaprenyl diphosphate 4 hydroxybenzoate 3 octaprenyltransferase (EC 2.5.1.-, 2.5.1.39), encoded by Aeromonas_bestiarum_S25_bc25__testmultiplegenomes.RAST.CDS.23.
- H+ + 3-Octaprenyl-4-hydroxybenzoate → CO2 + 2-Octaprenylphenol in the cytosol. 3 octaprenyl 4 hydroxybenzoate carboxy lyase (EC 4.1.1.-), encoded by Aeromonas_bestiarum_S25_bc25__testmultiplegenomes.RAST.CDS.189.
- H+ + O2 + NADPH + 2-Octaprenylphenol → H2O + NADP+ + 2-Octaprenyl-6-hydroxyphenol in the cytosol. R04987 (EC 1.14.13.-), encoded by Aeromonas_bestiarum_S25_bc25__testmultiplegenomes.RAST.CDS.1876.
- S-Adenosyl-L-methionine + 2-Octaprenyl-6-hydroxyphenol ⇌ H+ + S-Adenosyl-L-homocysteine + 2-Octaprenyl-6-methoxyphenol in the cytosol. S adenosyl L methionine 3 all trans octaprenylbenzene 1 2 diol 2 O methyltransferase (EC 2.1.1.222), encoded by Aeromonas_bestiarum_S25_bc25__testmultiplegenomes.RAST.CDS.2585 or Aeromonas_bestiarum_S25_bc25__testmultiplegenomes.RAST.CDS.2585.
- O2 + NADPH + 2-Octaprenyl-6-methoxyphenol → H2O + H+ + NADP+ + 2-Octaprenyl-6-methoxy-1,4-benzoquinone in the cytosol. R04989 (EC 1.14.13.-), encoded by Aeromonas_bestiarum_S25_bc25__testmultiplegenomes.RAST.CDS.1875 or Aeromonas_bestiarum_S25_bc25__testmultiplegenomes.RAST.CDS.1874.
- S-Adenosyl-L-methionine + 2-Octaprenyl-6-methoxy-1,4-benzoquinone → H+ + S-Adenosyl-L-homocysteine + 2-Octaprenyl-3-methyl-6-methoxy-1,4-benzoquinone in the cytosol. R_rxn03397 (EC 2.1.1.201), encoded by Aeromonas_bestiarum_S25_bc25__testmultiplegenomes.RAST.CDS.169.
- H+ + O2 + NADPH + 2-Octaprenyl-3-methyl-6-methoxy-1,4-benzoquinone → H2O + NADP+ + ocmhmxbq in the cytosol. 2 Octaprenyl 3 methyl 6 methoxy 1 4 benzoquinone NADPH2 oxygen oxidoreductase (EC 1.14.13.-), encoded by Aeromonas_bestiarum_S25_bc25__testmultiplegenomes.RAST.CDS.1237.
- S-Adenosyl-L-methionine + ocmhmxbq ⇌ H+ + S-Adenosyl-L-homocysteine + Ubiquinone-8 in the cytosol. R05614 (EC 2.1.1.64), encoded by Aeromonas_bestiarum_S25_bc25__testmultiplegenomes.RAST.CDS.2585 or Aeromonas_bestiarum_S25_bc25__testmultiplegenomes.RAST.CDS.2585.
- 4-Hydroxybenzoate + atnodp → H+ + Diphosphate + nprnlhb in the cytosol. solanesyl diphosphate 4 hydroxybenzoate nonaprenyltransferase (EC 2.5.1.39), encoded by Aeromonas_bestiarum_S25_bc25__testmultiplegenomes.RAST.CDS.23.
- Chorismate ⇌ Isochorismate in the cytosol. chorismate hydroxymutase (EC 5.4.4.2, 5.4.99.6), encoded by Aeromonas_bestiarum_S25_bc25__testmultiplegenomes.RAST.CDS.2662 or (Aeromonas_bestiarum_S25_bc25__testmultiplegenomes.RAST.CDS.4399 or Aeromonas_bestiarum_S25_bc25__testmultiplegenomes.RAST.CDS.2662) or Aeromonas_bestiarum_S25_bc25__testmultiplegenomes.RAST.CDS.4399.
- H+ + 2-Oxoglutarate + Isochorismate → CO2 + 2s5epchc in the cytosol. 2 succinyl 5 enolpyruvyl 6 hydroxy 3 cyclohexene 1 carboxylate synthase (EC 2.2.1.9), encoded by Aeromonas_bestiarum_S25_bc25__testmultiplegenomes.RAST.CDS.4400.
- 2s5epchc → Pyruvate + 2-Succinyl-6-hydroxy-2,4-cyclohexadiene-1-carboxylate in the cytosol. 2 succinyl 6 hydroxy 2 4 cyclohexadiene 1 carboxylate synthase (EC 4.2.99.20), encoded by Aeromonas_bestiarum_S25_bc25__testmultiplegenomes.RAST.CDS.4401.
- 2-Succinyl-6-hydroxy-2,4-cyclohexadiene-1-carboxylate → H2O + O-Succinylbenzoate in the cytosol. 1R 6R 6 hydroxy 2 succinylcyclohexa 2 4 diene 1 carboxylate hydrolyase 2 succinylbenzoate forming (EC 4.2.1.113), encoded by Aeromonas_bestiarum_S25_bc25__testmultiplegenomes.RAST.CDS.4403.
- ATP + CoA + O-Succinylbenzoate → H+ + Diphosphate + AMP + O-Succinylbenzoyl-CoA in the cytosol. O Succinylbenzoate CoA ligase AMP forming (EC 6.2.1.26), encoded by Aeromonas_bestiarum_S25_bc25__testmultiplegenomes.RAST.CDS.4404.
- H+ + O-Succinylbenzoyl-CoA → H2O + dhnacoa in the cytosol. 4 2 carboxyphenyl 4 oxobutanoyl CoA dehydratase cyclizing (EC 4.1.3.36), encoded by Aeromonas_bestiarum_S25_bc25__testmultiplegenomes.RAST.CDS.4402.